Heme O biosynthesis in Georgenia soli

Class: Porphyrin-containing compound metabolism. Proteins placed by automatic annotation (unreviewed entries).

Sub-pathway: heme O from protoheme
Step 1 of 1: heme o synthase (EC 2.5.1.141). Genes: ctaB (ATJ97_0605, A0A2A9EGU3)
  heme b + (2E,6E)-farnesyl diphosphate + H2O = Fe(II)-heme o + diphosphate [RHEA:28070]
